Organism: Prevotella amnii DNF00058. Proteins placed by automatic annotation (unreviewed entries).

Sub-pathway: isopentenyl diphosphate from 1-deoxy-D-xylulose 5-phosphate
Step 1 of 6: 1-deoxy-D-xylulose-5-phosphate reductoisomerase (EC 1.1.1.267). Genes: dxr (HMPREF9302_00420, A0A096B2X4)
  2-C-methyl-D-erythritol 4-phosphate + NADP(+) = 1-deoxy-D-xylulose 5-phosphate + NADPH + H(+) [RHEA:13717]
Step 2 of 6: 2-C-methyl-D-erythritol 4-phosphate cytidylyltransferase (EC 2.7.7.60). Genes: ispD (HMPREF9302_04400, A0A096D419)
  2-C-methyl-D-erythritol 4-phosphate + CTP + H(+) = 4-CDP-2-C-methyl-D-erythritol + diphosphate [RHEA:13429]
Step 3 of 6: 4-(cytidine 5'-diphospho)-2-C-methyl-D-erythritol kinase (EC 2.7.1.148). Genes: ispE (HMPREF9302_08815, A0A096AWA0)
  4-CDP-2-C-methyl-D-erythritol + ATP = 4-CDP-2-C-methyl-D-erythritol 2-phosphate + ADP + H(+) [RHEA:18437]
Step 4 of 6: 2-C-methyl-D-erythritol 2,4-cyclodiphosphate synthase (EC 4.6.1.12). Genes: ispF (HMPREF9302_04425, A0A096D425)
  4-CDP-2-C-methyl-D-erythritol 2-phosphate = 2-C-methyl-D-erythritol 2,4-cyclic diphosphate + CMP [RHEA:23864]
Step 5 of 6: (E)-4-hydroxy-3-methylbut-2-enyl-diphosphate synthase (flavodoxin) (EC 1.17.7.3). Genes: ispG (HMPREF9302_05500, A0A096AXZ6)
  (2E)-4-hydroxy-3-methylbut-2-enyl diphosphate + oxidized [flavodoxin] + H2O + 2 H(+) = 2-C-methyl-D-erythritol 2,4-cyclic diphosphate + reduced [flavodoxin] [RHEA:43604]
Step 6 of 6: 4-hydroxy-3-methylbut-2-enyl diphosphate reductase (EC 1.17.7.4). Genes: ispH (HMPREF9302_07695, A0A096C8W8)
  dimethylallyl diphosphate + 2 oxidized [2Fe-2S]-[ferredoxin] + H2O = (2E)-4-hydroxy-3-methylbut-2-enyl diphosphate + 2 reduced [2Fe-2S]-[ferredoxin] + 2 H(+) [RHEA:24825]
  isopentenyl diphosphate + 2 oxidized [2Fe-2S]-[ferredoxin] + H2O = (2E)-4-hydroxy-3-methylbut-2-enyl diphosphate + 2 reduced [2Fe-2S]-[ferredoxin] + 2 H(+) [RHEA:24488]

Pathway: isopentenyl diphosphate biosynthesis via DXP pathway (isoprenoid biosynthesis) in Prevotella amnii DNF00058.
